Organism: Rattus norvegicus (translated from human by orthology)

Regulation collected from pathway and interaction resources:
- A0A0G2JSI8 regulates transcription of [this gene product] [HTRIdb; PMID 20610535]
- E2f4 regulates transcription of [this gene product] [HTRIdb; PMID 17531812]
- Foxp3 regulates transcription of [this gene product] [HTRIdb; PMID 20554955]

Target: Lrrc28
Identifier: A0A8I6ASL4